phaeogem Pylaiella littoralis: L-methionine biosynthesis I
Organism: Pylaiella littoralis
4 reactions and 10 genes.

reaction | equation | compartment | EC | gene rule | PMID
O-SUCCHOMOSERLYASE-RXN: cystathionine gamma-synthase | O-succinyl-L-homoserine + L-cysteine <=> L-cystathionine + succinate + H+ | cytosol | - | (P_littoralis_Contig303_30_2) or (P_littoralis_Contig786_1_2) or (P_littoralis_Contig9_308_1) | -
CYSTATHIONINE-BETA-LYASE-RXN: Beta-cystathionase | L-cystathionine + H2O => L-homocysteine + pyruvate + ammonium | cytosol | - | (P_littoralis_Contig303_30_2) or (P_littoralis_Contig72_59_1) or (P_littoralis_Contig256_47_6) or (P_littoralis_Contig196_36_1) or (P_littoralis_Contig1455_3_1) or (P_littoralis_Contig10_220_3) | -
HOMOCYSMET-RXN: 5-methyltetrahydropteroyltri-L-glutamate:L-homocysteine S-methyltransferase | 5-methyltetrahydropteroyl tri-L-glutamate + L-homocysteine => tetrahydropteroyl tri-L-glutamate + L-methionine | cytosol | - | (P_littoralis_Contig69_12_1) or (P_littoralis_Contig146_82_2) | -
HOMOCYSMETB12-RXN: 5-Methyltetrahydrofolate:L-homocysteine S-methyltransferase | a 5-methyltetrahydrofolate + L-homocysteine => L-methionine + a tetrahydrofolate | cytosol | - | (P_littoralis_Contig146_82_2) or (P_littoralis_Contig69_12_1) | -